Ascorbate and aldarate metabolism in Bacteroides salyersiae CL02T12C01
Subsystem of AGORA2 Bacteroides salyersiae CL02T12C01, a genome-scale metabolic model of Bacteroides salyersiae CL02T12C01, version 2.01. It holds 4 reactions and 7 genes.

1. 2-Dehydro-3-deoxy-L-arabinonate hydro-lyase (2DDPENTHL), EC 4.2.1.43
   2-Dehydro-3-deoxy-L-pentonate => 2,5-Dioxopentanoate + H2O  (cytosol)
   Genes: gmd [WP_005923095.1] or HMPREF1071_RS13195

2. galactarate dehydratase (GALCTD), EC 4.2.1.42
   D-Galactarate => 5-Dehydro-4-deoxy-D-glucarate + H2O  (cytosol)
   Genes: rfbB [WP_005933323.1] or HMPREF1071_RS21475

3. 5-Dehydro-4-deoxy-D-glucarate hydro-lyase (decarboxylating), irreversible (D4DGCDi)
   5-Dehydro-4-deoxy-D-glucarate + H+ => 2,5-Dioxopentanoate + CO2 + H2O  (cytosol)
   Genes: rfbG [WP_007480585.1] or HMPREF1071_RS13285

4. L-Gulono-1,4-lactone lactonohydrolase (LGCN14LACH)
   L-gulono-1,4-lactone + H2O <=> L-gulonate + H+  (cytosol)
   Genes: pth [WP_005924383.1]